Nitrate reduction (assimilation) in Beauveria brongniartii RCEF 3172

Class: Nitrogen metabolism. Proteins placed by automatic annotation (unreviewed entries).

Member: nitrite reductase [NAD(P)H] (EC 1.7.1.4); nitrite reductase (NADH) (EC 1.7.1.15). Genes: BBO_00427 (A0A167L3Q4)
  NH4(+) + 3 NAD(+) + 2 H2O = nitrite + 3 NADH + 5 H(+) [RHEA:24628]
  NH4(+) + 3 NADP(+) + 2 H2O = nitrite + 3 NADPH + 5 H(+) [RHEA:24632]
